L-lysine degradation via saccharopine pathway in Klebsiella aerogenes KCTC 2190

Class: Amino-acid degradation. Proteins placed by automatic annotation (unreviewed entries).

Sub-pathway: glutaryl-CoA from L-lysine
Step 6 of 6: dihydrolipoyllysine-residue succinyltransferase (EC 2.3.1.61). Genes: EAE_14175 (A0A0H3FQ86)
  N(6)-[(R)-dihydrolipoyl]-L-lysyl-[protein] + succinyl-CoA = N(6)-[(R)-S(8)-succinyldihydrolipoyl]-L-lysyl-[protein] + CoA [RHEA:15213]
